One subsystem of Lelliottia_amnigena_S28_bc28__testmultiplegenomes_RAST_fbamodel_SEED_model (TheMEMOLab/SalmonMicrobialGenomeAtlas_SMGA), a genome-scale metabolic model of Lelliottia amnigena: 7 reactions and 6 genes.
The model file names no subsystems; reactions are grouped by the subsystem or pathway that their identifiers have in BiGG, VMH, KEGG or MetaCyc, so a group may be only a fragment of its pathway.

reaction | equation | compartment | EC | gene rule | PMID
1,4-dihydroxy-2-naphthoate octaprenyltransferase | 1-4-Dihydroxy-2-naphthoate + Farnesylfarnesylgeraniol -> CO2 + PPi + 2-Demethylmenaquinol 8 | cytosol_0 | 2.5.1.74 | Lelliottia_amnigena_S28_bc28__testmultiplegenomes.RAST.CDS.2430 | -
S-adenosylmethione:2-demthylmenaquinole methyltransferase (menaquinone 8) | S-Adenosyl-L-methionine + 2-Demethylmenaquinol 8 <-> S-Adenosyl-homocysteine + H+ + Menaquinol 8 | cytosol_0 | 2.1.1.163 | Lelliottia_amnigena_S28_bc28__testmultiplegenomes.RAST.CDS.2523 | -
5 demethylubiquinone 8 methyltransferase | S-Adenosyl-L-methionine + 2-Octaprenyl-3-methyl-5-hydroxy-6-methoxy-1,4-benzoquinol <-> S-Adenosyl-homocysteine + H+ + Ubiquinol-8 | cytosol_0 | 2.1.1.64 | Lelliottia_amnigena_S28_bc28__testmultiplegenomes.RAST.CDS.3816 | -
2-Octaprenyl-6-methoxy-benzoquinol methylase | S-Adenosyl-L-methionine + 2-Octaprenyl-6-methoxy-1,4-benzoquinol <-> S-Adenosyl-homocysteine + H+ + 2-Octaprenyl3-methyl-6-methoxy- 1,4-benzoquinol | cytosol_0 | 2.1.1.201 | Lelliottia_amnigena_S28_bc28__testmultiplegenomes.RAST.CDS.2523 | -
GTP 7,8-8,9-dihydrolase | H2O + GTP -> Formate + H+ + 7,8-Dihydroneopterin 3'-triphosphate | cytosol_0 | 3.5.4.16 | Lelliottia_amnigena_S28_bc28__testmultiplegenomes.RAST.CDS.3869 | -
rxn00418 | ATP + L-Serine -> PPi + (L-Seryl)adenylate | cytosol_0 | 2.7.7.- | Lelliottia_amnigena_S28_bc28__testmultiplegenomes.RAST.CDS.1142 | -
ATP:2,3-dihydroxybenzoate adenylyltransferase | ATP + 2,3-Dihydroxybenzoate -> PPi + (2,3-Dihydroxybenzoyl)adenylate | cytosol_0 | 2.7.7.58 | Lelliottia_amnigena_S28_bc28__testmultiplegenomes.RAST.CDS.1134 | -

Genes: Lelliottia_amnigena_S28_bc28__testmultiplegenomes.RAST.CDS.2430, Lelliottia_amnigena_S28_bc28__testmultiplegenomes.RAST.CDS.3816, Lelliottia_amnigena_S28_bc28__testmultiplegenomes.RAST.CDS.3869, Lelliottia_amnigena_S28_bc28__testmultiplegenomes.RAST.CDS.1142, Lelliottia_amnigena_S28_bc28__testmultiplegenomes.RAST.CDS.2523, Lelliottia_amnigena_S28_bc28__testmultiplegenomes.RAST.CDS.1134

Subsystem: superpathway of chorismate metabolism